Inositol phosphate metabolism in Thermoanaerobacter sp. (strain X514)
Subsystem of Path2Models BMID000000141917, a genome-scale metabolic model of Thermoanaerobacter sp. (strain X514). It holds 3 reactions and 5 genes.
The model assigns no subsystems; reactions are grouped by the KEGG pathway of their KEGG reaction, so a group may be only a fragment of its pathway. Arrows are two-way because the pipeline did not curate directions.

- glycerone phosphate <-> D-glyceraldehyde 3-phosphate in the intracellular. D-glyceraldehyde-3-phosphate aldose-ketose-isomerase (EC 5.3.1.1), encoded by Teth514_1308 or MetaCyc_GHCK_1342_MONOMER.
- H(+) + 3D-3,5/4-trihydroxycyclohexane-1,2-dione + H2O <-> 2,4,6/3,5-pentahydroxycyclohexanone in the intracellular. 2,4,6/3,5-Pentahydroxycyclohexanone hydro-lyase (EC 4.2.1.44), encoded by Teth514_0986.
- H2O + 1D-myo-inositol hexakisphosphate <-> 1D-myo-inositol 1,2,3,5,6-pentakisphosphate(10-) + phosphate in the intracellular. myo-inositol-hexakisphosphate 4-phosphohydrolase (EC 3.1.3.26, 3.1.3.62), encoded by MetaCyc_GHCK_555_MONOMER or MetaCyc_GHCK_642_MONOMER.